Organism: Aquilegia oxysepala
Source: MapMan bin assignment (PLAZA 5.0)

Genes assigned to this bin (1):
- Aqoxy5G03808

MapMan bin: Cell cycle organisation > mitosis and meiosis > meiotic recombination > meiotic double strand break processing > regulatory protein for RAD50 nuclear import (PHS1)
Identifier: 13.3.5.3.2
Parent bin: Cell cycle organisation > mitosis and meiosis > meiotic recombination > meiotic double strand break processing
